Organism: Spirodela polyrhiza
Source: MapMan bin assignment (MapMan store resource 545)

Genes assigned to this bin (2):
- spipo14g0008800
- spipo4g0052200

MapMan bin: Multi-process regulation > SnRK1-kinase regulatory system > SnRK1 protein kinase complex > regulatory subunit gamma
Identifier: 27.3.1.3
Parent bin: Multi-process regulation > SnRK1-kinase regulatory system > SnRK1 protein kinase complex
